L-serine biosynthesis in Hydrogenobacter thermophilus TK-6

Class: Amino-acid biosynthesis. Proteins placed by automatic annotation (unreviewed entries).

Sub-pathway: L-serine from 3-phospho-D-glycerate
Step 1 of 3: phosphoglycerate dehydrogenase (EC 1.1.1.95); 2-oxoglutarate reductase (EC 1.1.1.399). Genes: serA (HTH_1866, D3DKF8)
  (2R)-3-phosphoglycerate + NAD(+) = 3-phosphooxypyruvate + NADH + H(+) [RHEA:12641]
  (R)-2-hydroxyglutarate + NAD(+) = 2-oxoglutarate + NADH + H(+) [RHEA:49612]
